Clusters of the STRING functional association network
Organism: Gossypium raimondii

Mixed, incl. Arabinosyltransferase activity, and Histone H4-R3 methylation: A0A0D2LXL4, A0A0D2NMD3, A0A0D2NPW0, A0A0D2NSV5, A0A0D2Q3Z1, A0A0D2R4E3, A0A0D2RU20, A0A0D2RXR5, A0A0D2SYV9, A0A0D2T0Z5, A0A0D2TAG7, A0A0D2UBN3, A0A0D2UJ92, A0A0D2V068, A0A0D2V1R4, A0A0D2VHP1, A0A0D2W578
U5 snRNA binding, and Sec63 domain: A0A0D2S0Z1, A0A0D2T4K3, A0A0D2TBL0, A0A0D2U776, A0A0D2UUC0
Mixed, incl. Arabinosyltransferase activity, and Histone H4-R3 methylation: A0A0D2NMD3, A0A0D2NPW0, A0A0D2NSV5, A0A0D2R4E3, A0A0D2RU20, A0A0D2RXR5, A0A0D2TAG7, A0A0D2UBN3, A0A0D2UJ92, A0A0D2V068, A0A0D2VHP1
Mixed, incl. Protein WUSCHEL-like, and Protein NDR1-like: A0A0D2NPW0, A0A0D2R4E3, A0A0D2RU20, A0A0D2TAG7, A0A0D2UJ92
Mixed, incl. RING-H2 finger protein ATL10/ATL75-79-like, and Asp/Glu racemase: A0A0D2MKD6, A0A0D2PLJ3, A0A0D2QJM9, A0A0D2S2U6, A0A0D2STB8, A0A0D2T181, A0A0D2TCC4, A0A0D2UL17, A0A0D2UNK6, A0A0D2V750
NuA4 histone acetyltransferase complex, and Protein of unknown function DUF688: A0A0D2QJM9, A0A0D2S2U6, A0A0D2T181, A0A0D2UL17, A0A0D2UNK6
Mostly uncharacterized, incl. SRC2/BAP, C2 domain, and Regulation of cell-cell adhesion: A0A0D2MIV4, A0A0D2N808, A0A0D2NFH9, A0A0D2NPZ5, A0A0D2QB68, A0A0D2QLP7, A0A0D2R2P5, A0A0D2RDP4, A0A0D2S6G5, A0A0D2S7D0, A0A0D2SF58, A0A0D2SNZ9, A0A0D2STJ7, A0A0D2SVA1, A0A0D2SVN7, A0A0D2TFY0, A0A0D2TIT8, A0A0D2U3X2, A0A0D2UMS7, A0A0D2UV96, A0A0D2V220, A0A0D2VEJ1, A0A0D2VEJ5
Mostly uncharacterized, incl. Regulation of cell-cell adhesion, and Acquisition of seed longevity: A0A0D2MIV4, A0A0D2N808, A0A0D2NFH9, A0A0D2NPZ5, A0A0D2QB68, A0A0D2R2P5, A0A0D2RDP4, A0A0D2S6G5, A0A0D2S7D0, A0A0D2SF58, A0A0D2SVA1, A0A0D2SVN7, A0A0D2U3X2, A0A0D2UMS7, A0A0D2UV96, A0A0D2V220, A0A0D2VEJ1, A0A0D2VEJ5
Mostly uncharacterized, incl. Regulation of cell-cell adhesion, and Protein SODIUM POTASSIUM ROOT DEFECTIVE 1-3/ATX1: A0A0D2MIV4, A0A0D2N808, A0A0D2NFH9, A0A0D2NPZ5, A0A0D2QB68, A0A0D2R2P5, A0A0D2S7D0, A0A0D2SF58, A0A0D2SVA1, A0A0D2U3X2, A0A0D2UMS7, A0A0D2VEJ1
Mixed, incl. SRC2/BAP, C2 domain, and AT-hook motif nuclear-localized protein 15-29: A0A0D2MIV4, A0A0D2NFH9, A0A0D2QB68, A0A0D2R2P5, A0A0D2SVA1, A0A0D2UMS7, A0A0D2VEJ1
Mixed, incl. Transcription factor IBH1-like, bHLH domain, and F-box associated domain, type 1: A0A0D2QLP7, A0A0D2SNZ9, A0A0D2STJ7, A0A0D2TFY0, A0A0D2TIT8
Mixed, incl. Essential protein Yae1, N terminal, and Domain in TBC and LysM domain containing proteins: A0A0D2R818, A0A0D2RGB7, A0A0D2TKJ3, A0A0D2TL66, A0A0D2U1X3
Mixed, incl. Stomatal movement, and Transcription factor DIVARICATA-like: A0A0D2QQQ8, A0A0D2QYY3, A0A0D2RQ69, A0A0D2S105, A0A0D2SGI6, A0A0D2TYP8, A0A0D2UIT3, A0A0D2VDG1
Mostly uncharacterized, incl. Transcription factor bHLH11/121, and Golgi cis cisterna: A0A0D2N9K7, A0A0D2N9W4, A0A0D2NEM7, A0A0D2NRI2, A0A0D2NWM5, A0A0D2P7T0, A0A0D2PKZ3, A0A0D2PPR5, A0A0D2PXT4, A0A0D2Q5V4, A0A0D2QVK8, A0A0D2R1W3, A0A0D2R763, A0A0D2R8K3, A0A0D2RDJ8, A0A0D2REQ4, A0A0D2RNS8, A0A0D2RUM1, A0A0D2RWU8, A0A0D2S123, A0A0D2S1K5, A0A0D2SA43, A0A0D2SD40, A0A0D2SEG4, A0A0D2SJJ3, A0A0D2SJY2, A0A0D2SKE9, A0A0D2SN75, A0A0D2SXQ5, A0A0D2TBD6, A0A0D2TDV9, A0A0D2TLZ8, A0A0D2TNQ1, A0A0D2UAE5, A0A0D2UM43, A0A0D2UPH6, A0A0D2UPJ8, A0A0D2UQM7, A0A0D2UTN3, A0A0D2UUN0, A0A0D2UW54, A0A0D2V4J6, A0A0D2V5B8, A0A0D2V8P0, A0A0D2VC44, A0A0D2VEH3, A0A0D2VEL4
Mostly uncharacterized, incl. Golgi cis cisterna, and Alcohol dehydrogenase (NAD+) activity: A0A0D2N9W4, A0A0D2NEM7, A0A0D2NRI2, A0A0D2NWM5, A0A0D2PPR5, A0A0D2PXT4, A0A0D2Q5V4, A0A0D2QVK8, A0A0D2R1W3, A0A0D2R763, A0A0D2R8K3, A0A0D2RDJ8, A0A0D2RNS8, A0A0D2RUM1, A0A0D2RWU8, A0A0D2S123, A0A0D2S1K5, A0A0D2SA43, A0A0D2SD40, A0A0D2SEG4, A0A0D2SJJ3, A0A0D2SJY2, A0A0D2SKE9, A0A0D2SN75, A0A0D2TBD6, A0A0D2TDV9, A0A0D2TLZ8, A0A0D2UM43, A0A0D2UQM7, A0A0D2UTN3, A0A0D2UUN0, A0A0D2UW54, A0A0D2V5B8, A0A0D2V8P0, A0A0D2VC44, A0A0D2VEH3, A0A0D2VEL4
Mostly uncharacterized, incl. Alcohol dehydrogenase (NAD+) activity, and Transcription factor SAC51-like: A0A0D2N9W4, A0A0D2NEM7, A0A0D2NRI2, A0A0D2PXT4, A0A0D2Q5V4, A0A0D2QVK8, A0A0D2R1W3, A0A0D2R763, A0A0D2RDJ8, A0A0D2RNS8, A0A0D2RUM1, A0A0D2RWU8, A0A0D2S123, A0A0D2SD40, A0A0D2SEG4, A0A0D2SJJ3, A0A0D2SJY2, A0A0D2TBD6, A0A0D2TDV9, A0A0D2TLZ8, A0A0D2UM43, A0A0D2UQM7, A0A0D2UTN3, A0A0D2UUN0, A0A0D2UW54, A0A0D2V5B8, A0A0D2V8P0, A0A0D2VC44, A0A0D2VEH3
Mostly uncharacterized, incl. Alcohol dehydrogenase (NAD+) activity, and Dormancy/auxin associated protein: A0A0D2N9W4, A0A0D2NEM7, A0A0D2NRI2, A0A0D2QVK8, A0A0D2R1W3, A0A0D2R763, A0A0D2RDJ8, A0A0D2RWU8, A0A0D2SD40, A0A0D2SEG4, A0A0D2SJY2, A0A0D2TBD6, A0A0D2TDV9, A0A0D2TLZ8, A0A0D2UM43, A0A0D2UQM7, A0A0D2UTN3, A0A0D2UUN0, A0A0D2UW54, A0A0D2V5B8, A0A0D2VEH3
Mixed, incl. Alcohol dehydrogenase (NAD+) activity, and Weak chloroplast movement under blue light: A0A0D2N9W4, A0A0D2NRI2, A0A0D2R763, A0A0D2SEG4, A0A0D2SJY2, A0A0D2TDV9, A0A0D2TLZ8, A0A0D2UM43, A0A0D2UQM7, A0A0D2UW54, A0A0D2V5B8, A0A0D2VEH3
Mixed, incl. Alcohol dehydrogenase (NAD+) activity, and Ino80 complex: A0A0D2NRI2, A0A0D2TDV9, A0A0D2UM43, A0A0D2UQM7, A0A0D2VEH3
Mixed, incl. Weak chloroplast movement under blue light, and Alcohol dehydrogenase (NAD+) activity: A0A0D2N9W4, A0A0D2SEG4, A0A0D2SJY2, A0A0D2UW54, A0A0D2V5B8
Mixed, incl. Dormancy/auxin associated protein, and Protein of unknown function DUF1645, plant: A0A0D2NEM7, A0A0D2R1W3, A0A0D2RWU8, A0A0D2TBD6, A0A0D2UTN3
Mixed, incl. Transcription factor SAC51-like, and LIM-domain binding protein: A0A0D2PXT4, A0A0D2Q5V4, A0A0D2RNS8, A0A0D2S123, A0A0D2V8P0
Mixed, incl. Transcription factor bHLH11/121, and Protein TRACHEARY ELEMENT DIFFERENTIATION-RELATED 6/7: A0A0D2NWM5, A0A0D2PPR5, A0A0D2S1K5, A0A0D2SA43, A0A0D2SN75, A0A0D2VEL4
Mixed, incl. Transcription factor bHLH11/121, and Regulation of protein exit from endoplasmic reticulum: A0A0D2N9K7, A0A0D2P7T0, A0A0D2PKZ3, A0A0D2REQ4, A0A0D2SXQ5, A0A0D2TNQ1, A0A0D2UAE5, A0A0D2UPH6, A0A0D2UPJ8, A0A0D2V4J6
Mixed, incl. Transcription factor bHLH11/121, and Regulation of protein exit from endoplasmic reticulum: A0A0D2P7T0, A0A0D2REQ4, A0A0D2UPH6, A0A0D2UPJ8, A0A0D2V4J6
Mixed, incl. PORR family, and MORF/ORRM1/DAG-like: A0A0D2MSS4, A0A0D2P815, A0A0D2PTK3, A0A0D2Q665, A0A0D2QCR9, A0A0D2QGU7, A0A0D2QRX8, A0A0D2R3U6, A0A0D2R8Y0, A0A0D2RE91, A0A0D2RET6, A0A0D2RF33, A0A0D2RFU8, A0A0D2RVE8, A0A0D2RYX7, A0A0D2S815, A0A0D2SDE3, A0A0D2SDP2, A0A0D2SJG1, A0A0D2SUB0, A0A0D2SWV0, A0A0D2TK35, A0A0D2U3X5, A0A0D2U4M5, A0A0D2U569, A0A0D2V2M7, A0A0D2VD10, A0A0D2VDC8, A0A0D2VKI5, B456_N0254001
Mixed, incl. MORF/ORRM1/DAG-like, and PORR family: A0A0D2MSS4, A0A0D2P815, A0A0D2PTK3, A0A0D2Q665, A0A0D2QCR9, A0A0D2QRX8, A0A0D2R3U6, A0A0D2RET6, A0A0D2RF33, A0A0D2S815, A0A0D2SDE3, A0A0D2SDP2, A0A0D2SJG1, A0A0D2SUB0, A0A0D2SWV0, A0A0D2TK35, A0A0D2U3X5, A0A0D2U4M5, A0A0D2U569, A0A0D2VD10, A0A0D2VDC8, B456_N0254001
Mixed, incl. MORF/ORRM1/DAG-like, and Dormancy/auxin associated protein: A0A0D2Q665, A0A0D2QCR9, A0A0D2QRX8, A0A0D2R3U6, A0A0D2RET6, A0A0D2RF33, A0A0D2SDE3, A0A0D2SDP2, A0A0D2SUB0, A0A0D2SWV0, A0A0D2U3X5, A0A0D2VD10, A0A0D2VDC8
Mixed, incl. Dormancy/auxin associated protein, and Cellular response to molecule of bacterial origin: A0A0D2Q665, A0A0D2QCR9, A0A0D2RF33, A0A0D2SDE3, A0A0D2VD10, A0A0D2VDC8
Mixed, incl. CRM domain-containing protein At3g25440-like, and MORF/ORRM1/DAG-like: A0A0D2MSS4, A0A0D2P815, A0A0D2S815, A0A0D2SJG1, A0A0D2U4M5
Mixed, incl. PORR family, and LIM-domain binding protein: A0A0D2NEI8, A0A0D2PS09, A0A0D2QIP3, A0A0D2R8D1, A0A0D2RS78, A0A0D2S4X7, A0A0D2S6S2, A0A0D2S6T7, A0A0D2SDH7, A0A0D2SI79, A0A0D2VFX6
Mixed, incl. PORR family, and DVL family: A0A0D2PS09, A0A0D2QIP3, A0A0D2R8D1, A0A0D2S6S2, A0A0D2VFX6
Mixed, incl. PRP38 family, and FF domain: A0A0D2LVT1, A0A0D2R7J5, A0A0D2S4W9, A0A0D2TLF2, A0A0D2USY9
PORR family, and Casparian strip membrane protein domain: A0A0D2NEI8, A0A0D2RS78, A0A0D2S6T7, A0A0D2SDH7, A0A0D2SI79
Mostly uncharacterized, incl. Domain of unknown function DUF220, and Mammalian uncoordinated homology 13, domain 2: A0A0D2LTC8, A0A0D2M518, A0A0D2MHL8, A0A0D2N553, A0A0D2NKT9, A0A0D2PTL5, A0A0D2PZ15, A0A0D2PZS6, A0A0D2Q8R5, A0A0D2QAL4, A0A0D2QF69, A0A0D2QW65, A0A0D2QWN5, A0A0D2QYR2, A0A0D2R0C5, A0A0D2R3T2, A0A0D2R4N4, A0A0D2R5A6, A0A0D2R919, A0A0D2RK25, A0A0D2RMC6, A0A0D2RWV9, A0A0D2RX33, A0A0D2S5N1, A0A0D2S7V0, A0A0D2S8Z7, A0A0D2SC54, A0A0D2SDI0, A0A0D2SXY3, A0A0D2T4Y4, A0A0D2T5J7, A0A0D2T6X3, A0A0D2T7F8, A0A0D2THW9, A0A0D2TJP7, A0A0D2TU56, A0A0D2TWF3, A0A0D2U5G1, A0A0D2U9D5, A0A0D2U9R3, A0A0D2UBJ2, A0A0D2UP65, A0A0D2V1K7, A0A0D2V1N3, A0A0D2VDM6, B456_N014100, A0A0D2VPK4, B456_N014000
Mostly uncharacterized, incl. Domain of unknown function DUF220, and Mammalian uncoordinated homology 13, domain 2: A0A0D2LTC8, A0A0D2M518, A0A0D2MHL8, A0A0D2N553, A0A0D2NKT9, A0A0D2PTL5, A0A0D2PZ15, A0A0D2PZS6, A0A0D2Q8R5, A0A0D2QAL4, A0A0D2QF69, A0A0D2QW65, A0A0D2R3T2, A0A0D2R4N4, A0A0D2R5A6, A0A0D2R919, A0A0D2RK25, A0A0D2RMC6, A0A0D2RWV9, A0A0D2RX33, A0A0D2S5N1, A0A0D2S7V0, A0A0D2S8Z7, A0A0D2SXY3, A0A0D2T4Y4, A0A0D2T5J7, A0A0D2T6X3, A0A0D2T7F8, A0A0D2THW9, A0A0D2TJP7, A0A0D2TU56, A0A0D2TWF3, A0A0D2U5G1, A0A0D2U9D5, A0A0D2U9R3, A0A0D2UBJ2, A0A0D2UP65, A0A0D2V1K7, A0A0D2VDM6, B456_N014100, A0A0D2VPK4, B456_N014000
Mixed, incl. MCAfunc domain, and Extrinsic component of plasma membrane: A0A0D2LTC8, A0A0D2M518, A0A0D2MHL8, A0A0D2NKT9, A0A0D2PTL5, A0A0D2Q8R5, A0A0D2QAL4, A0A0D2QW65, A0A0D2R4N4, A0A0D2R5A6, A0A0D2RMC6, A0A0D2RWV9, A0A0D2RX33, A0A0D2S5N1, A0A0D2S7V0, A0A0D2T4Y4, A0A0D2T5J7, A0A0D2T6X3, A0A0D2THW9, A0A0D2TJP7, A0A0D2TU56, A0A0D2U5G1, A0A0D2UBJ2, A0A0D2UP65, A0A0D2VDM6, B456_N014100, A0A0D2VPK4, B456_N014000
Mixed, incl. MCAfunc domain, and Extrinsic component of plasma membrane: A0A0D2MHL8, A0A0D2Q8R5, A0A0D2QAL4, A0A0D2QW65, A0A0D2R4N4, A0A0D2R5A6, A0A0D2RMC6, A0A0D2RWV9, A0A0D2RX33, A0A0D2S5N1, A0A0D2T4Y4, A0A0D2T5J7, A0A0D2THW9, A0A0D2TU56, A0A0D2UBJ2, A0A0D2VDM6, B456_N014100, A0A0D2VPK4, B456_N014000
Mixed, incl. MCAfunc domain, and Positive regulation of cell growth: A0A0D2MHL8, A0A0D2Q8R5, A0A0D2QAL4, A0A0D2QW65, A0A0D2R4N4, A0A0D2R5A6, A0A0D2RMC6, A0A0D2S5N1, A0A0D2TU56, A0A0D2UBJ2, B456_N014000
Mixed, incl. MCAfunc domain, and Positive regulation of cell growth: A0A0D2MHL8, A0A0D2QW65, A0A0D2R5A6, A0A0D2RMC6, A0A0D2UBJ2, B456_N014000
